A KEGG organism pathway
Organism: Nibribacter ruber (Prokaryotes > Bacteria > Bacteroidota > Nibribacter)
Derived from the reference map by orthology, which does not show that the pathway is active here.

Reactions
- Penicillin => 6-Aminopenicillanate. Penicillin + H2O <=> Carboxylate + 6-Aminopenicillanate (R02170, EC 3.5.1.11). Catalysed by penicillin G amidase: GU926_10845.
- Penicillin => Penicilloic acid. Penicillin + H2O <=> Penicilloic acid (R06363, EC 3.5.2.6). Catalysed by beta-lactamase class A: GU926_09880, GU926_14195.

The pathway described above: Penicillin and cephalosporin biosynthesis - Nibribacter ruber
KEGG pathway nib00311
Class: Metabolism > Biosynthesis of other secondary metabolites

Penicillins (Penams) and cephalosporins (cephems) are beta-lactam antibiotics containing 6-aminopenicillanate (6-APA) and 7-aminocephalosporanate (7-ACA) nuclei, respectively. 6-APA and 7-ACA are key intermediates for a variety of semisynthetic penicillin and cephalosporin derivatives. Penicillins are produced only by fungi, while cephalosporins (including cephamycins) are produced by fungi and bacteria. Both antibiotics are synthesized from L-2-aminoadipate, L-cysteine and L-valine through a common pathway. It starts with the condensation of these three amino acids by the non-ribosomal peptide synthetase to form the tripeptide delta-(L-2-aminoadipyl)-L-cysteinyl-D-valine (ACV). The linear ACV tripeptide is then converted to bicyclic isopenicillin N by isopenicillin N synthase, in which the beta-lactam ring is formed. Isopenicillin N is the branch point of penicillin and cephalosporin pathways.
